Organism: Kibdelosporangium phytohabitans. Proteins placed by automatic annotation (unreviewed entries).

Sub-pathway: dimethylallyl diphosphate from (2E)-4-hydroxy-3-methylbutenyl diphosphate
Step 1 of 1: 4-hydroxy-3-methylbut-2-enyl diphosphate reductase (EC 1.17.7.4). Genes: ispH (AOZ06_06465, A0A0N9HTL2), ispH (AOZ06_40350, A0A0N9IIZ4)
  isopentenyl diphosphate + 2 oxidized [2Fe-2S]-[ferredoxin] + H2O = (2E)-4-hydroxy-3-methylbut-2-enyl diphosphate + 2 reduced [2Fe-2S]-[ferredoxin] + 2 H(+) [RHEA:24488]
  dimethylallyl diphosphate + 2 oxidized [2Fe-2S]-[ferredoxin] + H2O = (2E)-4-hydroxy-3-methylbut-2-enyl diphosphate + 2 reduced [2Fe-2S]-[ferredoxin] + 2 H(+) [RHEA:24825]
Step 1 of 1: 4-hydroxy-3-methylbut-2-enyl diphosphate reductase (EC 1.17.7.4). Genes: ispH (AOZ06_22615, A0A0N9I4N1)
  dimethylallyl diphosphate + 2 oxidized [2Fe-2S]-[ferredoxin] + H2O = (2E)-4-hydroxy-3-methylbut-2-enyl diphosphate + 2 reduced [2Fe-2S]-[ferredoxin] + 2 H(+) [RHEA:24825]
  isopentenyl diphosphate + 2 oxidized [2Fe-2S]-[ferredoxin] + H2O = (2E)-4-hydroxy-3-methylbut-2-enyl diphosphate + 2 reduced [2Fe-2S]-[ferredoxin] + 2 H(+) [RHEA:24488]

Sub-pathway: dimethylallyl diphosphate from isopentenyl diphosphate
Step 1 of 1: isopentenyl-diphosphate Delta-isomerase (EC 5.3.3.2). Genes: idi (AOZ06_49660, A0A0N9IG96)
  isopentenyl diphosphate = dimethylallyl diphosphate [RHEA:23284]

Pathway: dimethylallyl diphosphate biosynthesis (isoprenoid biosynthesis) in Kibdelosporangium phytohabitans.
